Organism: Triticum turgidum
Source: MapMan bin assignment (PLAZA 5.0)

Metal chelator transporter (26):
TRITD4Av1G172120, TRITD3Av1G089990, TRITD4Bv1G035190, TRITD5Bv1G248680, TRITD5Av1G106640, TRITD4Bv1G186380, TRITD3Bv1G092160, TRITD3Av1G089410, TRITD5Bv1G086820, TRITD5Av1G106600, TRITD4Bv1G057560, TRITD5Bv1G087380, TRITD5Av1G240360, TRITD4Av1G146880, TRITD4Av1G146860, TRITD3Bv1G096360, TRITD4Av1G211960, TRITD3Bv1G092520, TRITD3Bv1G219140, TRITD4Bv1G022260, TRITD5Bv1G248420, TRITD4Av1G211850, TRITD4Bv1G057590, TRITD4Av1G146960, TRITD3Av1G097340,
TRITD4Av1G183500

Metal chelator transporter (6):
TRITD1Av1G133310, TRITD1Bv1G127690, TRITD5Av1G098500, TRITD5Bv1G079210, TRITD6Av1G160570, TRITD6Bv1G147170

Phosphate transporter (8):
TRITD2Av1G235560, TRITD2Bv1G197440, TRITD4Av1G246430, TRITD5Av1G178400, TRITD5Bv1G167440, TRITD6Av1G164840, TRITD6Bv1G150270, TRITD7Av1G016260

MapMan bin: Solute transport > carrier-mediated transport > MFS superfamily > DHA-1 family
Identifier: 24.2.2.2
Parent bin: Solute transport > carrier-mediated transport > MFS superfamily
Child terms with annotated genes: Solute transport > carrier-mediated transport > MFS superfamily > DHA-1 family > metal chelator transporter (ZIF/TOM) (26); Solute transport > carrier-mediated transport > MFS superfamily > DHA-1 family > metal chelator transporter (TCR) (6); Solute transport > carrier-mediated transport > MFS superfamily > DHA-1 family > phosphate transporter (PHT5) (8)
